Organism: Streptococcus acidominimus. Proteins placed by automatic annotation (unreviewed entries).

Sub-pathway: GMP from guanine
Step 1 of 1: hypoxanthine phosphoribosyltransferase (EC 2.4.2.8). Genes: BU200_06435 (A0A1Q8ECQ9)
  GMP + diphosphate = guanine + 5-phospho-alpha-D-ribose 1-diphosphate [RHEA:25424]
  IMP + diphosphate = hypoxanthine + 5-phospho-alpha-D-ribose 1-diphosphate [RHEA:17973]

Pathway: GMP biosynthesis via salvage pathway (purine metabolism) in Streptococcus acidominimus.
